EMBL GEMs Meiothermus timidus DSM 17022: Carbohydrates and related molecules
Organism: Meiothermus timidus DSM 17022
7 reactions and 4 genes.
The model file names no subsystems; reactions are grouped by the subsystem or pathway that their identifiers have in BiGG, VMH, KEGG or MetaCyc, so a group may be only a fragment of its pathway.

- H2O + Nicotinamide adenine dinucleotide + Propanal => 2 H+ + Nicotinamide adenine dinucleotide - reduced + Propionate (n-C3:0) in the cytosol. Aldehyde dehydrogenase  propanal  NAD, encoded by WP_018466750.1.
- H2O + Nicotinamide adenine dinucleotide + Aminoacetaldehyde => Glycine + H+ + Nicotinamide adenine dinucleotide - reduced in the cytosol. Aldehyde dehydrogenase  aminoacetaldehyde  NAD, encoded by WP_018466750.1.
- L-Arabinose + H+ + Nicotinamide adenine dinucleotide phosphate - reduced <=> Nicotinamide adenine dinucleotide phosphate + L Arabinitol in the cytosol. Arabinose reductase (EC 1.1.1.2, 1.1.1.21), encoded by WP_018467112.1.
- H2O + Formamide => Formate + Ammonium in the cytosol. FORAMD (EC 3.5.1.49), no gene assigned.
- 2-Methylcitrate <=> Methylisocitrate in the cytosol. Methyl cis aconitase, no gene assigned.
- 2 H2O + Dextrin => 2 D-Glucose in the cytosol. Maltodextrin glucosidase  dextrin, encoded by WP_018465260.1.
- Beta D glucose 6 phosphate <=> Beta D Glucose 1 phosphate in the cytosol. B phosphoglucomutase (EC 5.4.2.6), encoded by WP_018466116.1.

Genes: WP_018466750.1, WP_018467112.1, WP_018465260.1, WP_018466116.1